IMP biosynthesis via de novo pathway in Propioniciclava sinopodophylli

Class: Purine metabolism. Proteins placed by automatic annotation (unreviewed entries).

Sub-pathway: IMP from 5-formamido-1-(5-phospho-D-ribosyl)imidazole-4-carboxamide
Step 1 of 1: IMP cyclohydrolase (EC 3.5.4.10); phosphoribosylaminoimidazolecarboxamide formyltransferase (EC 2.1.2.3). Genes: purH (ET989_02350, A0A4Q9KH36)
  IMP + H2O = 5-formamido-1-(5-phospho-D-ribosyl)imidazole-4-carboxamide [RHEA:18445]
  (6R)-10-formyltetrahydrofolate + 5-amino-1-(5-phospho-beta-D-ribosyl)imidazole-4-carboxamide = 5-formamido-1-(5-phospho-D-ribosyl)imidazole-4-carboxamide + (6S)-5,6,7,8-tetrahydrofolate [RHEA:22192]

Sub-pathway: N(1)-(5-phospho-D-ribosyl)glycinamide from 5-phospho-alpha-D-ribose 1-diphosphate
Step 1 of 2: amidophosphoribosyltransferase (EC 2.4.2.14). Genes: purF (ET989_03885, A0A4V2JSQ5)
  5-phospho-beta-D-ribosylamine + L-glutamate + diphosphate = 5-phospho-alpha-D-ribose 1-diphosphate + L-glutamine + H2O [RHEA:14905]
Step 2 of 2: phosphoribosylamine--glycine ligase (EC 6.3.4.13). Genes: purD (ET989_02170, A0A4Q9KHF4)
  5-phospho-beta-D-ribosylamine + glycine + ATP = N(1)-(5-phospho-beta-D-ribosyl)glycinamide + ADP + phosphate + H(+) [RHEA:17453]

Sub-pathway: N(2)-formyl-N(1)-(5-phospho-D-ribosyl)glycinamide from N(1)-(5-phospho-D-ribosyl)glycinamide (10-formyl THF route)
Step 1 of 1: phosphoribosylglycinamide formyltransferase 1 (EC 2.1.2.2). Genes: purN (ET989_02355, A0A4V2JSP2)
  N(1)-(5-phospho-beta-D-ribosyl)glycinamide + (6R)-10-formyltetrahydrofolate = N(2)-formyl-N(1)-(5-phospho-beta-D-ribosyl)glycinamide + (6S)-5,6,7,8-tetrahydrofolate + H(+) [RHEA:15053]

Sub-pathway: 5-amino-1-(5-phospho-D-ribosyl)imidazole from N(2)-formyl-N(1)-(5-phospho-D-ribosyl)glycinamide
Step 1 of 2: phosphoribosylformylglycinamidine synthase (EC 6.3.5.3). Genes: purL (ET989_13165, A0A4Q9KB45)
  N(2)-formyl-N(1)-(5-phospho-beta-D-ribosyl)glycinamide + L-glutamine + ATP + H2O = 2-formamido-N(1)-(5-O-phospho-beta-D-ribosyl)acetamidine + L-glutamate + ADP + phosphate + H(+) [RHEA:17129]
Step 2 of 2: phosphoribosylformylglycinamidine cyclo-ligase (EC 6.3.3.1). Genes: purM (ET989_03880, A0A4Q9KHT8)
  2-formamido-N(1)-(5-O-phospho-beta-D-ribosyl)acetamidine + ATP = 5-amino-1-(5-phospho-beta-D-ribosyl)imidazole + ADP + phosphate + H(+) [RHEA:23032]

Sub-pathway: 5-amino-1-(5-phospho-D-ribosyl)imidazole-4-carboxylate from 5-amino-1-(5-phospho-D-ribosyl)imidazole (N5-CAIR route)
Step 1 of 2: 5-(carboxyamino)imidazole ribonucleotide synthase (EC 6.3.4.18). Genes: purK (ET989_04430, A0A4Q9KFI2)
  5-amino-1-(5-phospho-beta-D-ribosyl)imidazole + hydrogencarbonate + ATP = 5-carboxyamino-1-(5-phospho-D-ribosyl)imidazole + ADP + phosphate + 2 H(+) [RHEA:19317]
Step 2 of 2: 5-(carboxyamino)imidazole ribonucleotide mutase (EC 5.4.99.18). Genes: purE (ET989_04425, A0A4Q9KF77)
  5-carboxyamino-1-(5-phospho-D-ribosyl)imidazole + H(+) = 5-amino-1-(5-phospho-D-ribosyl)imidazole-4-carboxylate [RHEA:13193]

Sub-pathway: 5-amino-1-(5-phospho-D-ribosyl)imidazole-4-carboxamide from 5-amino-1-(5-phospho-D-ribosyl)imidazole-4-carboxylate
Step 1 of 2: phosphoribosylaminoimidazolesuccinocarboxamide synthase (EC 6.3.2.6). Genes: purC (ET989_03945, A0A4Q9KHU9)
  5-amino-1-(5-phospho-D-ribosyl)imidazole-4-carboxylate + L-aspartate + ATP = (2S)-2-[5-amino-1-(5-phospho-beta-D-ribosyl)imidazole-4-carboxamido]succinate + ADP + phosphate + 2 H(+) [RHEA:22628]
Step 2 of 2: adenylosuccinate lyase (EC 4.3.2.2). Genes: ET989_02180 (A0A4Q9KI42)
  (2S)-2-[5-amino-1-(5-phospho-beta-D-ribosyl)imidazole-4-carboxamido]succinate = 5-amino-1-(5-phospho-beta-D-ribosyl)imidazole-4-carboxamide + fumarate [RHEA:23920]
  N(6)-(1,2-dicarboxyethyl)-AMP = fumarate + AMP [RHEA:16853]

Sub-pathway: formate from 10-formyl-5,6,7,8-tetrahydrofolate
Step 1 of 1: formyltetrahydrofolate deformylase (EC 3.5.1.10). Genes: purU (ET989_08855, A0A4Q9KD49)
  (6R)-10-formyltetrahydrofolate + H2O = (6S)-5,6,7,8-tetrahydrofolate + formate + H(+) [RHEA:19833]
